A KEGG organism pathway
Organism: Mya arenaria (softshell) (Eukaryotes > Animals > other Protostomes > Mollusks)
The steps and any description are KEGG's general ones. This genome's genes are matched to them by orthology.
Only part of this genome's gene assignments is listed here.

Genes
* 128219193: C-C chemokine receptor type 5 [K04180]

The pathway described above: Virion - Human immunodeficiency virus - Mya arenaria (softshell)
KEGG pathway maea03260
Class: Genetic Information Processing > Information processing in viruses
